CTP biosynthesis via de novo pathway in Flavonifractor plautii 1_3_50AFAA

Class: Pyrimidine metabolism. Proteins placed by automatic annotation (unreviewed entries).

Sub-pathway: UDP from UMP (UMPK route)
Step 1 of 1: UMP kinase (EC 2.7.4.22). Genes: pyrH (HMPREF9460_01618, A0A096DE68)
  UMP + ATP = UDP + ADP [RHEA:24400]

Sub-pathway: CTP from UDP
Step 2 of 2: CTP synthase (glutamine hydrolyzing) (EC 6.3.4.2). Genes: pyrG (HMPREF9460_01087, A0A096BAG3)
  UTP + L-glutamine + ATP + H2O = CTP + L-glutamate + ADP + phosphate + 2 H(+) [RHEA:26426]
  L-glutamine + H2O = L-glutamate + NH4(+) [RHEA:15889]
  UTP + NH4(+) + ATP = CTP + ADP + phosphate + 2 H(+) [RHEA:16597]
